Atrazine degradation - Antarcticirhabdus aurantiaca
KEGG pathway jav00791
Organism: Antarcticirhabdus aurantiaca (Prokaryotes > Bacteria > Alphaproteobacteria > Antarcticirhabdus)
Derived from the reference map by orthology, which does not show that the pathway is active here.
Class: Metabolism > Xenobiotics biodegradation and metabolism

Reactions
- Urea => CO2. Urea + H2O <=> CO2 + 2 Ammonia (R00131, EC 3.5.1.5). Catalysed by urease subunit alpha: OXU80_14965, ureC (OXU80_18095); urease subunit beta: OXU80_14960, OXU80_18130; urease subunit gamma: OXU80_14955, OXU80_18145.
- Urea => HCO3-. Urea + 2 H2O <=> HCO3- + 2 Ammonia (R13420, EC 3.5.1.5). Catalysed by urease subunit alpha: OXU80_14965, ureC; urease subunit beta: OXU80_14960, OXU80_18130; urease subunit gamma: OXU80_14955, OXU80_18145.
